Chromatin organisation > DNA methylation > RNA-directed DNA methylation (RdDM) pathway
Triticum turgidum, MapMan bin assignment (PLAZA 5.0)

Identifier: 12.5.1
Parent bin: Chromatin organisation > DNA methylation
Child terms with annotated genes: Chromatin organisation > DNA methylation > RNA-directed DNA methylation (RdDM) pathway > methyl-DNA-binding factor (SUVH2/9) (7); Chromatin organisation > DNA methylation > RNA-directed DNA methylation (RdDM) pathway > RDR2-polymerase accessory protein (CLSY1/2) (2); Chromatin organisation > DNA methylation > RNA-directed DNA methylation (RdDM) pathway > de novo DNA methylase (DRM) (20); Chromatin organisation > DNA methylation > RNA-directed DNA methylation (RdDM) pathway > ribonuclease (RTL2) (3); Chromatin organisation > DNA methylation > RNA-directed DNA methylation (RdDM) pathway > siRNA-integrating factor (AGO) (8); Chromatin organisation > DNA methylation > RNA-directed DNA methylation (RdDM) pathway > DNA methylation accessory complex (DDR) (8); Chromatin organisation > DNA methylation > RNA-directed DNA methylation (RdDM) pathway > non-canonical RdDM pathway (8); Chromatin organisation > DNA methylation > RNA-directed DNA methylation (RdDM) pathway > downstream SUVH-DNAJ methylation reader complex (11); Chromatin organisation > DNA methylation > RNA-directed DNA methylation (RdDM) pathway > auxiliary factor (MORC) (15); Chromatin organisation > DNA methylation > RNA-directed DNA methylation (RdDM) pathway > stabilization factor (SGS3) (5); Chromatin organisation > DNA methylation > RNA-directed DNA methylation (RdDM) pathway > regulatory protein (IDN/IDP) (20); Chromatin organisation > DNA methylation > RNA-directed DNA methylation (RdDM) pathway > RNA polymerase-V auxiliary factor (KTF1/SPT5L) (2); Chromatin organisation > DNA methylation > RNA-directed DNA methylation (RdDM) pathway > RNA polymerase-IV/V auxiliary factor (RDM4) (2); Chromatin organisation > DNA methylation > RNA-directed DNA methylation (RdDM) pathway > RNA polymerase-IV-positioning factor (SHH) (13); Chromatin organisation > DNA methylation > RNA-directed DNA methylation (RdDM) pathway > endoribonuclease (DCL3) (4); Chromatin organisation > DNA methylation > RNA-directed DNA methylation (RdDM) pathway > ssRNA polymerase (RDR2) (5)

Chromatin organisation > DNA methylation > RNA-directed DNA methylation (RdDM) pathway > methyl-DNA-binding factor (SUVH2/9) (7):
TRITD4Bv1G121850, TRITD2Bv1G102320, TRITD4Av1G046570, TRITD3Av1G255770, TRITD1Av1G009680, TRITD1Bv1G013400, TRITD2Av1G109680

Chromatin organisation > DNA methylation > RNA-directed DNA methylation (RdDM) pathway > RDR2-polymerase accessory protein (CLSY1/2) (2):
TRITD2Av1G022070, TRITD2Bv1G029300

Chromatin organisation > DNA methylation > RNA-directed DNA methylation (RdDM) pathway > de novo DNA methylase (DRM) (20):
TRITD6Av1G202880, TRITD4Bv1G205260, TRITD3Bv1G250450, TRITD3Av1G257670, TRITD6Bv1G070300, TRITD4Bv1G205800, TRITD3Bv1G251030, TRITD6Av1G065560, TRITD5Av1G256740, TRITD6Bv1G197750, TRITD5Av1G150150, TRITD5Bv1G139170, TRITD4Bv1G189070, TRITD3Bv1G022050, TRITD3Av1G257650, TRITD6Bv1G030580, TRITD3Av1G257620, TRITD4Bv1G205720, TRITD4Bv1G205360, TRITD5Av1G256980

Chromatin organisation > DNA methylation > RNA-directed DNA methylation (RdDM) pathway > ribonuclease (RTL2) (3):
TRITD7Av1G265930 TRITD7Bv1G217760 TRITD7Bv1G218420

Chromatin organisation > DNA methylation > RNA-directed DNA methylation (RdDM) pathway > siRNA-integrating factor (AGO) (8):
TRITD3Av1G093640, TRITD1Av1G231210, TRITD5Av1G123870, TRITD3Bv1G094130, TRITD7Av1G268020, TRITD5Bv1G101400, TRITD7Av1G270890, TRITD1Bv1G229290

Chromatin organisation > DNA methylation > RNA-directed DNA methylation (RdDM) pathway > DNA methylation accessory complex (DDR) (8):
TRITD2Av1G039610, TRITD2Av1G061790, TRITD2Bv1G072640, TRITD3Av1G067690, TRITD3Bv1G076560, TRITD4Av1G007170, TRITD4Bv1G167000, TRITD5Av1G188180

Chromatin organisation > DNA methylation > RNA-directed DNA methylation (RdDM) pathway > non-canonical RdDM pathway (8):
TRITD1Av1G116170 TRITD1Bv1G119010 TRITD2Av1G246130 TRITD2Bv1G207930 TRITD4Bv1G207360 TRITD5Av1G180490 TRITD5Av1G258050 TRITD5Bv1G170700

Chromatin organisation > DNA methylation > RNA-directed DNA methylation (RdDM) pathway > downstream SUVH-DNAJ methylation reader complex (11):
TRITD1Av1G185080 TRITD1Av1G204930 TRITD1Bv1G173330 TRITD1Bv1G195730 TRITD3Av1G207640 TRITD3Bv1G187820 TRITD3Bv1G215240 TRITD4Av1G007330 TRITD4Bv1G166750 TRITD5Av1G106900 TRITD5Bv1G088890

Chromatin organisation > DNA methylation > RNA-directed DNA methylation (RdDM) pathway > auxiliary factor (MORC) (15):
TRITD1Av1G008600, TRITD1Av1G215380, TRITD1Av1G215400, TRITD2Av1G159790, TRITD2Bv1G134620, TRITD3Av1G100750, TRITD3Av1G204520, TRITD3Bv1G115550, TRITD3Bv1G185250, TRITD7Av1G086080, TRITD7Av1G180790, TRITD7Av1G215080, TRITD7Bv1G060740, TRITD7Bv1G141620, TRITD7Bv1G164600

Chromatin organisation > DNA methylation > RNA-directed DNA methylation (RdDM) pathway > stabilization factor (SGS3) (5):
TRITD1Av1G001920, TRITD4Av1G261880, TRITD5Av1G080860, TRITD5Bv1G063730, TRITD7Av1G000050

Chromatin organisation > DNA methylation > RNA-directed DNA methylation (RdDM) pathway > regulatory protein (IDN/IDP) (20):
TRITD1Av1G038490, TRITD1Bv1G050960, TRITD2Av1G137550, TRITD2Bv1G122070, TRITD3Av1G011490, TRITD3Av1G074920, TRITD3Av1G145810, TRITD3Av1G148420, TRITD3Bv1G082430, TRITD3Bv1G130000, TRITD3Bv1G131630, TRITD4Av1G151710, TRITD4Bv1G048270, TRITD4Bv1G189790, TRITD5Bv1G033860, TRITD7Av1G155670, TRITD7Av1G266080, TRITD7Bv1G114990, TRITD7Bv1G207660, TRITD7Bv1G218520

Chromatin organisation > DNA methylation > RNA-directed DNA methylation (RdDM) pathway > RNA polymerase-V auxiliary factor (KTF1/SPT5L) (2):
TRITD1Av1G191580, TRITD1Bv1G181060

Chromatin organisation > DNA methylation > RNA-directed DNA methylation (RdDM) pathway > RNA polymerase-IV/V auxiliary factor (RDM4) (2):
TRITD4Bv1G058960, TRITD4Av1G144470

Chromatin organisation > DNA methylation > RNA-directed DNA methylation (RdDM) pathway > RNA polymerase-IV-positioning factor (SHH) (13):
TRITD5Av1G135540, TRITD5Bv1G114280, TRITD6Av1G226530, TRITD6Av1G226560, TRITD6Av1G226570, TRITD6Av1G226590, TRITD6Av1G226600, TRITD6Av1G226620, TRITD6Bv1G227840, TRITD6Bv1G227850, TRITD6Bv1G228000, TRITD7Av1G084870, TRITD7Bv1G059370

Chromatin organisation > DNA methylation > RNA-directed DNA methylation (RdDM) pathway > endoribonuclease (DCL3) (4):
TRITD1Av1G103650, TRITD1Bv1G104440, TRITD3Av1G238910, TRITD3Bv1G228800

Chromatin organisation > DNA methylation > RNA-directed DNA methylation (RdDM) pathway > ssRNA polymerase (RDR2) (5):
TRITD2Av1G200980, TRITD2Av1G201150, TRITD2Bv1G164270, TRITD2Bv1G164330, TRITD4Av1G062680
